MapMan bin: Chromatin organisation > nucleosome remodeling > SWR1 chromatin remodeling complex
Species: Malus domestica
Database: MapMan bin assignment (PLAZA 5.0)
Identifier: 12.4.4
Parent bin: Chromatin organisation > nucleosome remodeling
Child terms with annotated genes: Chromatin organisation > nucleosome remodeling > SWR1 chromatin remodeling complex > ATPase component PIE1 (1); Chromatin organisation > nucleosome remodeling > SWR1 chromatin remodeling complex > component SWC2 (2); Chromatin organisation > nucleosome remodeling > SWR1 chromatin remodeling complex > component SWC6 (2); Chromatin organisation > nucleosome remodeling > SWR1 chromatin remodeling complex > helicase component RVB (2); Chromatin organisation > nucleosome remodeling > SWR1 chromatin remodeling complex > methylation reader component MBD9 (2); Chromatin organisation > nucleosome remodeling > SWR1 chromatin remodeling complex > SWR1/NuA4-complexes shared module (8)

Chromatin organisation > nucleosome remodeling > SWR1 chromatin remodeling complex > ATPase component PIE1 (1):
- MD10G1206600

Chromatin organisation > nucleosome remodeling > SWR1 chromatin remodeling complex > component SWC2 (2):
MD07G1075300 MD07G1304400

Chromatin organisation > nucleosome remodeling > SWR1 chromatin remodeling complex > component SWC6 (2):
MD11G1057500, MD03G1056300

Chromatin organisation > nucleosome remodeling > SWR1 chromatin remodeling complex > helicase component RVB (2):
- MD11G1168700
- MD03G1150000

Chromatin organisation > nucleosome remodeling > SWR1 chromatin remodeling complex > methylation reader component MBD9 (2):
MD09G1035200, MD17G1035500

Chromatin organisation > nucleosome remodeling > SWR1 chromatin remodeling complex > SWR1/NuA4-complexes shared module (8):
- MD15G1246700
- MD03G1252000
- MD10G1061200
- MD15G1342700
- MD01G1004200
- MD02G1133700
- MD02G1133500
- MD11G1273400
